Nucleotide metabolism > purines > phosphotransfers
Arabidopsis thaliana, MapMan bin assignment (MapMan store resource 532)

Identifier: 6.1.4
Parent bin: Nucleotide metabolism > purines
Child terms with annotated genes: Nucleotide metabolism > purines > phosphotransfers > adenylate kinase (7); Nucleotide metabolism > purines > phosphotransfers > guanylate kinase (3)

Nucleotide metabolism > purines > phosphotransfers > adenylate kinase (7):
- AMK2 (adenosine monophosphate kinase)
- AT5G35170 (adenylate kinase family protein)
- AT3G01820 (P-loop containing nucleoside triphosphate hydrolases superfamily protein)
- ADK1
- AT2G39270 (P-loop containing nucleoside triphosphate hydrolases superfamily protein)
- ADK (adenosine kinase)
- AT5G50370 (Adenylate kinase family protein)

Nucleotide metabolism > purines > phosphotransfers > guanylate kinase (3):
AGK2, AT3G06200, GK-1
